Phenylalanine metabolism - Xylanimonas protaetiae
KEGG pathway xya00360
Organism: Xylanimonas protaetiae (Prokaryotes > Bacteria > Actinomycetota > Xylanimonas)
The steps and any description are KEGG's general ones. This genome's genes are matched to them by orthology.
Class: Metabolism > Amino acid metabolism

## Reactions
* trans-Cinnamate => cis-3-(3-Carboxyethenyl)-3,5-cyclohexadiene-1,2-diol. trans-Cinnamate + Oxygen + NADH + H+ <=> cis-3-(3-Carboxyethenyl)-3,5-cyclohexadiene-1,2-diol + NAD+ (R06783, EC 1.14.12.19). Catalysed by 3-phenylpropionate/trans-cinnamate dioxygenase ferredoxin reductase component: ET471_03665, ET471_09155; 3-phenylpropionate/trans-cinnamate dioxygenase ferredoxin component: ET471_12325.
* Phenylacetic acid => Phenylacetyl-CoA. ATP + Phenylacetic acid + CoA <=> AMP + Diphosphate + Phenylacetyl-CoA (R02539, EC 6.2.1.30). Catalysed by phenylacetate-CoA ligase: paaF (ET471_16210).
* Phenylacetyl-CoA => 2-(1,2-Epoxy-1,2-dihydrophenyl)acetyl-CoA. Phenylacetyl-CoA + Oxygen + NADPH + H+ <=> 2-(1,2-Epoxy-1,2-dihydrophenyl)acetyl-CoA + H2O + NADP+ (R09838, EC 1.14.13.149). Catalysed by ring-1,2-phenylacetyl-CoA epoxidase subunit PaaA: ET471_16220; ring-1,2-phenylacetyl-CoA epoxidase subunit PaaB: ET471_16225; ring-1,2-phenylacetyl-CoA epoxidase subunit PaaD: paaJ (ET471_16235); ring-1,2-phenylacetyl-CoA epoxidase subunit PaaE: paaK (ET471_16240).
* 2-Oxepin-2(3H)-ylideneacetyl-CoA => 3-Oxo-5,6-dehydrosuberyl-CoA semialdehyde. 2-Oxepin-2(3H)-ylideneacetyl-CoA + H2O <=> 3-Oxo-5,6-dehydrosuberyl-CoA semialdehyde (R09836, EC 3.3.2.12). Catalysed by oxepin-CoA hydrolase / 3-oxo-5,6-dehydrosuberyl-CoA semialdehyde dehydrogenase: paaZ (ET471_16200).
* 3-Oxo-5,6-dehydrosuberyl-CoA semialdehyde => 3-Oxo-5,6-dehydrosuberyl-CoA. 3-Oxo-5,6-dehydrosuberyl-CoA semialdehyde + NADP+ + H2O <=> 3-Oxo-5,6-dehydrosuberyl-CoA + NADPH + H+ (R09820, EC 1.2.1.91). Catalysed by oxepin-CoA hydrolase / 3-oxo-5,6-dehydrosuberyl-CoA semialdehyde dehydrogenase: paaZ.
* (3S)-3-Hydroxyadipyl-CoA => 3-Oxoadipyl-CoA. (3S)-3-Hydroxyadipyl-CoA + NAD+ <=> 3-Oxoadipyl-CoA + NADH + H+ (R06941, EC 1.1.1.157). Catalysed by 3-hydroxybutyryl-CoA dehydrogenase: ET471_16190.
* Phenylpropanoate => cis-3-(Carboxy-ethyl)-3,5-cyclo-hexadiene-1,2-diol. Phenylpropanoate + Oxygen + NADH + H+ <=> cis-3-(Carboxy-ethyl)-3,5-cyclo-hexadiene-1,2-diol + NAD+ (R06782, EC 1.14.12.19). Catalysed by 3-phenylpropionate/trans-cinnamate dioxygenase ferredoxin reductase component: ET471_03665, ET471_09155; 3-phenylpropionate/trans-cinnamate dioxygenase ferredoxin component: ET471_12325.
* Phenylacetyl-CoA => Phenylacetic acid. Phenylacetyl-CoA + H2O <=> Phenylacetic acid + CoA (R09840, EC 3.1.2.-). Catalysed by acyl-CoA thioesterase: paaI (ET471_16215).
* Phenylpyruvate <=> L-Phenylalanine. L-Phenylalanine + 2-Oxoglutarate <=> Phenylpyruvate + L-Glutamate (R00694, EC 2.6.1.9). Catalysed by histidinol-phosphate aminotransferase: hisC (ET471_04420), ET471_12000.
* 2-Phenylacetamide => Phenylacetic acid. 2-Phenylacetamide + H2O <=> Phenylacetic acid + Ammonia (R02540, EC 3.5.1.4). Catalysed by amidase: ET471_04010.
* L-Phenylalanine => 2-Phenylacetamide. L-Phenylalanine + Oxygen <=> 2-Phenylacetamide + CO2 (R00698, EC 1.11.1.21). Catalysed by catalase-peroxidase: katG (ET471_04905).
